Pathway: Glycine, serine and threonine metabolism - Corynebacterium yudongzhengii
KEGG pathway cyz00260
Organism: Corynebacterium yudongzhengii (Prokaryotes > Bacteria > Actinomycetota > Corynebacterium)
Genes are placed on KEGG's reference pathway by orthology. The organism may not use every step.
Only part of this genome's gene assignments is listed here.
Class: Metabolism > Amino acid metabolism

Serine is derived from 3-phospho-D-glycerate, an intermediate of glycolysis, and glycine is derived from serine. Threonine is an essential amino acid, which animals cannot synthesize. In bacteria and plants, threonine is derived from aspartate.

Serine biosynthesis, glycerate-3P => serine (module M00020, complete in this genome)
1) 3-Phospho-D-glycerate <=> 3-Phosphonooxypyruvate. 3-Phospho-D-glycerate + NAD+ <=> 3-Phosphonooxypyruvate + NADH + H+ (R01513, EC 1.1.1.95). Catalysed by D-3-phosphoglycerate dehydrogenase / 2-oxoglutarate reductase: C3B44_06560.
2) 3-Phosphonooxypyruvate <=> O-Phospho-L-serine. O-Phospho-L-serine + 2-Oxoglutarate <=> 3-Phosphonooxypyruvate + L-Glutamate (R04173, EC 2.6.1.52). Catalysed by phosphoserine aminotransferase: serC (C3B44_08275).
3) O-Phospho-L-serine => L-Serine. O-Phospho-L-serine + H2O <=> L-Serine + Orthophosphate (R00582, EC 3.1.3.3). Catalysed by phosphoserine phosphatase: serB (C3B44_09515).

Glycine cleavage system (module M00621, complete in this genome)
1) Glycine + Lipoylprotein <=> [Protein]-S8-aminomethyldihydrolipoyllysine + CO2 (R03425, EC 1.4.4.2). Catalysed by glycine cleavage system P protein (glycine dehydrogenase): gcvP (C3B44_03480).
2) [Protein]-S8-aminomethyldihydrolipoyllysine + Tetrahydrofolate <=> Dihydrolipoylprotein + 5,10-Methylenetetrahydrofolate + Ammonia (R04125, EC 2.1.2.10). Catalysed by glycine cleavage system T protein (aminomethyltransferase): gcvT (C3B44_03475).
3) Dihydrolipoylprotein => Lipoylprotein. Dihydrolipoylprotein + NAD+ <=> Lipoylprotein + NADH + H+ (R03815, EC 1.8.1.4). Catalysed by dihydrolipoyl dehydrogenase: lpdA (C3B44_01205).
4) From the substrate of step 2: Glycine + Tetrahydrofolate => Ammonia + 5,10-Methylenetetrahydrofolate. Glycine + Tetrahydrofolate + NAD+ <=> 5,10-Methylenetetrahydrofolate + Ammonia + CO2 + NADH + H+ (R01221, EC 1.4.1.27). Catalysed by glycine cleavage system P protein (glycine dehydrogenase): gcvP; dihydrolipoyl dehydrogenase: lpdA; glycine cleavage system T protein (aminomethyltransferase): gcvT; glycine cleavage system H protein: gcvH (C3B44_03470).

Further reactions
L-Serine => L-Tryptophan. L-Serine + Indoleglycerol phosphate <=> L-Tryptophan + D-Glyceraldehyde 3-phosphate + H2O (R02722, EC 4.2.1.20). Catalysed by tryptophan synthase beta chain: trpB (C3B44_11440).
2-Phospho-D-glycerate <=> 3-Phospho-D-glycerate (R01518, EC 5.4.2.11). Catalysed by 2,3-bisphosphoglycerate-dependent phosphoglycerate mutase: gpmA (C3B44_01335).

Modules complete in this genome
Serine biosynthesis, glycerate-3P => serine (M00020)
Glycine cleavage system (M00621)
